Gluconeogenesis in Treponema denticola ATCC 35405

Genome GCF_000008185.1 (Spirochaetota); 1 of 6 orthologous groups present.

- PpsA, Phosphoenolpyruvate synthase/pyruvate phosphate dikinase (COG0574; EC 2.7.9.1;EC 2.7.9.2): TDE_RS01705 (WP_002681327.1, 825 aa), TDE_RS04070 (WP_002682103.1, 935 aa), TDE_RS07185 (WP_002679160.1, 933 aa)
  pyruvate + phosphate + ATP = phosphoenolpyruvate + AMP + diphosphate + H(+); pyruvate + ATP + H2O = phosphoenolpyruvate + AMP + phosphate + 2 H(+)
Not found in this genome: PckA (COG1866), PckG (COG1274), Fbp (COG0158), FbpC (COG3855), SuhB (COG0483)
